Organism: Mycolicibacterium phlei DSM 43239 = CCUG 21000. Proteins placed by automatic annotation (unreviewed entries).

Member: dTDP-4-dehydrorhamnose 3,5-epimerase (EC 5.1.3.13). Genes: MPHL21000_24070 (A0A5N5UQJ3)
  dTDP-4-dehydro-6-deoxy-alpha-D-glucose = dTDP-4-dehydro-beta-L-rhamnose [RHEA:16969]
Other members. Genes: MPHL21000_10620 (A0A5N5V3L2)

Pathway: dTDP-L-rhamnose biosynthesis (carbohydrate biosynthesis) in Mycolicibacterium phlei DSM 43239 = CCUG 21000.
